A KEGG organism pathway
Organism: Antrostomus carolinensis (chuck-will's-widow) (Eukaryotes > Animals > Birds > other Neoaves)
The steps and any description are KEGG's general ones. This genome's genes are matched to them by orthology.
Only part of this genome's gene assignments is listed here.

## Genes
- EEF1A1 (104526533): elongation factor 1-alpha 1 [K03231]
- 104530188: elongation factor 1-alpha 2 [K03231]
- 104530206: sentrin-specific protease 2 (axin associating molecule) [K03345; EC 3.4.22.68]
- NMD3 (104517564): 60S ribosomal export protein NMD3 [K07562]
- RAN (104524690): GTP-binding nuclear protein Ran [K07936]
- TPR (104530849): nucleoprotein TPR [K09291]
- UBE2I (104527582): ubiquitin-conjugating enzyme E2 I [K10577]
- SUMO1 (104519511): small ubiquitin-related modifier [K12160]
- 104531355: small ubiquitin-related modifier [K12160]
- 104524616: E3 SUMO-protein ligase RanBP2 [K12172; EC 2.3.2.-]
- RBM8A (104517912): RNA-binding protein 8A [K12876]
- 104517840: protein mago nashi homolog [K12877]
- THOC1 (104526788): THO complex subunit 1 [K12878]
- THOC2 (104528500): THO complex subunit 2 [K12879]
- NCBP1 (104518302): nuclear cap-binding protein subunit 1 [K12882]
- 104531144: nuclear cap-binding protein subunit 2 [K12883]
- EIF4A3 (104518493): eukaryotic initiation factor 4A-III [K13025; EC 5.6.2.7]
- PNN (104518624): pinin [K13114]
- SNUPN (104532784): snurportin-1 [K13151]
- SRRM1 (104528471): serine/arginine repetitive matrix protein 1 isoform X8 [K13171]
- THOC7 (104518974): THO complex subunit 7 homolog [K13176]
- SEC13 (104530129): protein transport protein SEC13 [K14004]
- 104520701: NTF2-related export protein 1/2 [K14285]
- XPOT (104528286): exportin-T [K14288]
- XPO5 (104524487): exportin-5 [K14289]
- 104528995: exportin-1 [K14290]
- PHAX (104519455): phosphorylated adapter RNA export protein [K14291]
- KPNB1 (104517513): importin subunit beta-1 [K14293]
- NUP50 (104530897): nuclear pore complex protein Nup50 [K14295]
- NUP153 (104532128): nuclear pore complex protein Nup153 [K14296]
- NUP98 (104521743): nuclear pore complex protein Nup98-Nup96 [K14297]
- RAE1 (104521718): mRNA export factor [K14298]
- SEH1L (104518509): nucleoporin SEH1 [K14299]
- NUP107 (104526456): nuclear pore complex protein Nup107 [K14301]
- NUP37 (104518466): nucleoporin Nup37 [K14302]
- NUP85 (104527694): nuclear pore complex protein Nup85 [K14304]
- NUP43 (104530681): nucleoporin Nup43 [K14305]
- NUP58 (104526668): nucleoporin p58/p45 [K14307]
- NUP54 (104527169): nuclear pore complex protein Nup54 [K14308]
- NUP93 (104530291): nuclear pore complex protein Nup93 [K14309]
- NUP205 (104523579): LOW QUALITY PROTEIN: nuclear pore complex protein Nup205 [K14310]
- NUP188 (104518208): nuclear pore complex protein Nup188 [K14311]
- NUP155 (104523014): nuclear pore complex protein Nup155 [K14312]
- NUP35 (104517596): nuclear pore complex protein Nup53 [K14313]
- NDC1 (104517657): nucleoporin NDC1 [K14315]
- NUP214 (104524682): nuclear pore complex protein Nup214 [K14317]
- RANGAP1 (104530480): Ran GTPase-activating protein 1 [K14319]
- NUP42 (104517548): nucleoporin-like protein 2 [K14321]
- CASC3 (104529336): protein CASC3 [K14323]
- SAP18 (104517448): histone deacetylase complex subunit SAP18 [K14324]
- RNPS1 (104519395): RNA-binding protein with serine-rich domain 1 [K14325]
- UPF1 (104521532): regulator of nonsense transcripts 1 [K14326; EC 5.6.2.5, 5.6.2.3]
- UPF2 (104521792): regulator of nonsense transcripts 2 [K14327]
- UPF3B (104518900): regulator of nonsense transcripts 3 [K14328]
- UPF3A (104521428): regulator of nonsense transcripts 3 [K14328]
- KPNA5 (104518364): importin subunit alpha-6 isoform X1 [K15042]
- 104530097: importin subunit alpha-7 [K15042]
- KPNA2 (104518082): importin subunit alpha-1 [K15043]
- 104530545: importin subunit alpha-5 [K15043]
- TNPO3 (104520952): transportin-3 [K15436]
- CSE1L (104531411): exportin-2 isoform X1 [K18423]
- XPO7 (104527954): exportin-7 [K18460]
- 104526451: ATP-dependent RNA helicase DDX19/DBP5 [K18655; EC 5.6.2.7]
- GLE1 (104517521): nucleoporin GLE1 [K18723]
- TNPO1 (104527461): transportin-1 [K18752]
- IPO8 (104529850): importin-8 [K18755]
- IPO5 (104528893): importin-5 [K20222]
- IPO7 (104531178): importin-7 [K20223]
- IPO9 (104530326): importin-9 [K20224]
- TMEM33 (104518623): transmembrane protein 33 [K20724]
- KPNA3 (104529863): importin subunit alpha-4/3 [K23583]
- 104530631: importin subunit alpha-4/3 [K23583]
- KPNA1 (104525525): importin subunit alpha-5 [K23940]
- IPO11 (104528147): importin-11 [K25201]
- XPO4 (104525087): exportin-4 [K25203]
- XPO6 (104523841): exportin-6 [K25204]

This pathway is Nucleocytoplasmic transport - Antrostomus carolinensis (chuck-will's-widow).
KEGG pathway acar03013
Class: Genetic Information Processing > Translation
